EMBL GEMs Lutimaribacter saemankumensis DSM 28010: Lysine biosynthesis
Organism: Lutimaribacter saemankumensis DSM 28010
3 reactions and 2 genes.
The model file names no subsystems; reactions are grouped by the subsystem or pathway that their identifiers have in BiGG, VMH, KEGG or MetaCyc, so a group may be only a fragment of its pathway.

1. L-2,3,4,5-tetrahydrodipicolinate N2-acetyltransferase (THPAT), EC 2.3.1.89
   Acetyl-CoA + H2O + 2,3,4,5-Tetrahydrodipicolinate => CoA + N-Acetyl-L-2-amino-6-oxopimelate  (cytosol)
   Genes: WP_090029468.1

2. E N-acetyl-L,L-diaminopimelate aminotransferase (ADAPAT), EC 2.6.1.-
   L-Glutamate + N-Acetyl-L-2-amino-6-oxopimelate <=> 2-Oxoglutarate + N6-Acetyl-LL-2,6-diaminoheptanedioate  (cytosol)
   Genes: WP_090028609.1

3. N-acetyl-L,L-diaminopimelate deacetylase (DAPDA), EC 3.5.1.47
   H2O + N6-Acetyl-LL-2,6-diaminoheptanedioate <=> LL-2,6-Diaminoheptanedioate + Acetate  (cytosol)